One subsystem of EMBL GEMs Saccharibacillus sacchari DSM 19268, a genome-scale metabolic model of Saccharibacillus sacchari DSM 19268: 6 reactions.
The model file names no subsystems; reactions are grouped by the subsystem or pathway that their identifiers have in BiGG, VMH, KEGG or MetaCyc, so a group may be only a fragment of its pathway.

1. Fatty acid oxidation (tetradecanoate)
   ATP + 7 Coenzyme A + 6 Flavin adenine dinucleotide oxidized + 6 H2O + 6 Nicotinamide adenine dinucleotide + Tetradecanoate (n-C14:0) -> 7 Acetyl-CoA + AMP + 6 Flavin adenine dinucleotide reduced + 6 H+ + 6 Nicotinamide adenine dinucleotide - reduced + Diphosphate  (cytosol)

2. FAO10
   ATP + 9 Coenzyme A + 7 Flavin adenine dinucleotide oxidized + 8 H2O + 8 Nicotinamide adenine dinucleotide + Octadecenoate (n-C18:1) -> 9 Acetyl-CoA + AMP + 7 Flavin adenine dinucleotide reduced + 8 H+ + 8 Nicotinamide adenine dinucleotide - reduced + Diphosphate  (cytosol)

3. FAO11
   ATP + 8 Coenzyme A + 6 Flavin adenine dinucleotide oxidized + 7 H2O + Hexadecenoate (n-C16:1) + 7 Nicotinamide adenine dinucleotide -> 8 Acetyl-CoA + AMP + 6 Flavin adenine dinucleotide reduced + 7 H+ + 7 Nicotinamide adenine dinucleotide - reduced + Diphosphate  (cytosol)

4. Fatty acid oxidation (octadecanoate)
   ATP + 9 Coenzyme A + 8 Flavin adenine dinucleotide oxidized + 8 H2O + 8 Nicotinamide adenine dinucleotide + Octadecanoate (n-C18:0) -> 9 Acetyl-CoA + AMP + 8 Flavin adenine dinucleotide reduced + 8 H+ + 8 Nicotinamide adenine dinucleotide - reduced + Diphosphate  (cytosol)

5. PLIPA1E160, EC 3.1.1.32
   H2O + Phosphatidylethanolamine (dihexadecanoyl, n-C16:0) -> 2-Acyl-sn-glycero-3-phosphoethanolamine (n-C16:0) + H+ + Hexadecanoate (n-C16:0)  (cytosol)

6. Fatty acid oxidation (n-C16:0)
   ATP + 8 Coenzyme A + 7 Flavin adenine dinucleotide oxidized + 7 H2O + Hexadecanoate (n-C16:0) + 7 Nicotinamide adenine dinucleotide -> 8 Acetyl-CoA + AMP + 7 Flavin adenine dinucleotide reduced + 7 H+ + 7 Nicotinamide adenine dinucleotide - reduced + Diphosphate  (cytosol)

Subsystem: Fatty Acid Metabolism